One subsystem of 1805475.3 (emmamglass/ProbioticsAndWomensHealth), a genome-scale metabolic model of Bacillus massilinigeriensis: 9 reactions and 15 genes.
The model file names no subsystems; reactions are grouped by the subsystem or pathway that their identifiers have in BiGG, VMH, KEGG or MetaCyc, so a group may be only a fragment of its pathway.
The model names genes by KEGG entries, such as prd:F7984_10235. These are probably homologs, not this organism's own genes.

reaction | equation | compartment | EC | gene rule | PMID
D-Glyceraldehyde:Nad+ Oxidoreductase | D-Glyceraldehyde + H2O + NAD → Glycerate + NADH + 2 H+ | cytosol | 1.2.1.3 | prd:F7984_10235 or nmk:CHR53_13120 or bif:N288_12280 | -
Phosphatidylglycerol:Membrane-Derived-Oligosaccharide-D-Glucose Glycerophosphotransferase | Diglucosyl-diacylglycerol + Phosphatidylglycerol ⇌ Glycerophosphoglycoglycerolipid + 1,2-Diacyl-sn-glycerol | cytosol | 2.7.8.20 | meku:HUW50_24805 | -
ATP:1,2-diacylglycerol 3-phosphotransferase | 1,2-Diacyl-sn-glycerol + ATP ⇌ ADP + H+ + 1,2-diacyl-sn-glycerol 3-phosphate | cytosol | 2.7.1.107 | apr:Apre_0330 or bacq:DOE78_01995 or bacq:DOE78_19320 | -
Diacylglycerol Acylhydrolase | H2O + 1,2-Diacyl-sn-glycerol ⇌ Carboxylic acid + H+ + Glyceride | cytosol | 3.1.1.3, 3.1.1.79 | metg:HT051_13910 | -
Monoacylglycerol Acylhydrolase | Glyceride + H2O ⇌ Carboxylic acid + H+ + Glycerol | cytosol | 3.1.1.23, 3.1.1.79 | eio:H9L01_08510 or ttz:FHG85_12130 or acl:ACL_0543 or thb:N186_08475 | -
Glycerol:Nad+ 2-Oxidoreductase | NAD + Glycerol ⇌ Glycerone + NADH + H+ | cytosol | 1.1.1.6 | vpn:A21D_02333 | -
ATP:glycerol 3-phosphotransferase | ATP + Glycerol ⇌ ADP + H+ + Glycerol-3-phosphate | cytosol | 2.7.1.30 | bon:A361_18390 | -
UDPglucose:1,2-diacylglycerol 3-D-glucosyltransferase | UDP-glucose + 1,2-Diacyl-sn-glycerol ⇌ Glcbeta1->3acyl2Gro + UDP | cytosol | 2.4.1.157, 2.4.1.336 | ocy:OSSY52_22400 | -
Triacylglycerol acylhydrolase | Triglyceride + H2O ⇌ 1,2-Diacyl-sn-glycerol + H+ + Fatty acid | cytosol | 3.1.1.3 | metg:HT051_13910 | -

Subsystem: Glycerolipid metabolism